Organism: Thermonema lapsum. Proteins placed by automatic annotation (unreviewed entries).

Sub-pathway: nicotinate D-ribonucleotide from nicotinate
Step 1 of 1: nicotinate phosphoribosyltransferase (EC 6.3.4.21). Genes: FHS56_002057 (A0A846MT81)
  5-phospho-alpha-D-ribose 1-diphosphate + nicotinate + ATP + H2O = nicotinate beta-D-ribonucleotide + ADP + phosphate + diphosphate [RHEA:36163]

Sub-pathway: quinolinate from L-kynurenine
Step 1 of 3: kynurenine 3-monooxygenase (EC 1.14.13.9). Genes: kmo (FHS56_000802, A0A846MP35)
  L-kynurenine + NADPH + O2 + H(+) = 3-hydroxy-L-kynurenine + NADP(+) + H2O [RHEA:20545]
Step 2 of 3: kynureninase (EC 3.7.1.3). Genes: kynU (FHS56_002166, A0A846MTT1)
  3-hydroxy-L-kynurenine + H2O = 3-hydroxyanthranilate + L-alanine + H(+) [RHEA:25143]
  L-kynurenine + H2O = anthranilate + L-alanine + H(+) [RHEA:16813]
Step 3 of 3: 3-hydroxyanthranilate 3,4-dioxygenase (EC 1.13.11.6). Genes: nbaC (FHS56_002138, A0A846MSS2)
  3-hydroxyanthranilate + O2 = (2Z,4Z)-2-amino-3-carboxymuconate 6-semialdehyde [RHEA:17953]

Sub-pathway: nicotinate D-ribonucleotide from quinolinate
Step 1 of 1: nicotinate-nucleotide diphosphorylase (carboxylating) (EC 2.4.2.19). Genes: FHS56_001173 (A0A846MQM2)
  nicotinate beta-D-ribonucleotide + CO2 + diphosphate = quinolinate + 5-phospho-alpha-D-ribose 1-diphosphate + 2 H(+) [RHEA:12733]

Sub-pathway: deamido-NAD(+) from nicotinate D-ribonucleotide
Step 1 of 1: nicotinate-nucleotide adenylyltransferase (EC 2.7.7.18). Genes: nadD (FHS56_000743, A0A846MPL6)
  nicotinate beta-D-ribonucleotide + ATP + H(+) = deamido-NAD(+) + diphosphate [RHEA:22860]

Sub-pathway: NAD(+) from deamido-NAD(+) (L-Gln route)
Step 1 of 1: NAD(+) synthase (glutamine-hydrolyzing) (EC 6.3.5.1). Genes: nadE (FHS56_000118, A0A846MMH6)
  deamido-NAD(+) + L-glutamine + ATP + H2O = L-glutamate + AMP + diphosphate + NAD(+) + H(+) [RHEA:24384]

Pathway: NAD(+) biosynthesis (cofactor biosynthesis) in Thermonema lapsum.
